A KEGG organism pathway
Organism: Hippoglossus hippoglossus (Atlantic halibut) (Eukaryotes > Animals > Fishes > other Teleostei)
Genes are placed on KEGG's reference pathway by orthology. The organism may not use every step.

Reaction sequence 1 (genes listed for only part of it):
1. Heparan sulfate <=> (GlcA)2 (GlcN)1 (GlcNAc)1 (LIdoA)1 (S)4. Heparan sulfate + H2O <=> Heparan sulfate + G13034 (R07811, EC 3.2.1.166, 3.2.1.-). Catalysed by heparanase: hpse (117771320); heparanase 2: hpse2 (117775351).
2. (GlcA)2 (GlcN)1 (GlcNAc)1 (LIdoA)1 (S)4 => (GlcA)2 (GlcN)1 (GlcNAc)1 (LIdoA)1 (S)3. G13034 + H2O <=> G13035 + Sulfate (R07812, EC 3.1.6.13). Catalysed by iduronate 2-sulfatase: ids (117769232).
3. (GlcA)2 (GlcN)1 (GlcNAc)1 (LIdoA)1 (S)3 => (GlcA)2 (GlcN)1 (GlcNAc)1 (S)3. G13035 + H2O <=> G13036 + L-Iduronic acid (R07813, EC 3.2.1.76). Catalysed by L-iduronidase: idua (117768074).
4. (GlcA)2 (GlcN)1 (GlcNAc)1 (S)3 => (GlcA)2 (GlcN)1 (GlcNAc)1 (S)2. G13036 + H2O <=> G13037 + Sulfate (R07814, EC 3.10.1.1). Catalysed by N-sulfoglucosamine sulfohydrolase: sgsh (117768808).
5. (GlcA)2 (GlcN)1 (GlcNAc)1 (S)2 => (GlcA)2 (GlcNAc)2 (S)2. Acetyl-CoA + G13037 <=> CoA + G13038 (R07815, EC 2.3.1.78). Catalysed by heparan-alpha-glucosaminide N-acetyltransferase: hgsnat (117762556), si:dkey-192p21.6 (117775327).
6. (GlcA)2 (GlcNAc)2 (S)2 => (GlcA)2 (GlcNAc)1 (S)2. G13038 + H2O <=> G13039 + N-Acetyl-D-glucosamine (R07816, EC 3.2.1.50). Catalysed by alpha-N-acetylglucosaminidase: naglu (117753020).
7. (GlcA)2 (GlcNAc)1 (S)2 => (GlcA)2 (GlcNAc)1 (S)1. Reaction R07817. No gene is listed for this step.
8. (GlcA)2 (GlcNAc)1 (S)1 => (GlcA)1 (GlcNAc)1 (S)1. G13040 + H2O <=> G09660 + D-Glucuronate (R07818, EC 3.2.1.31). Catalysed by beta-glucuronidase: gusb (117774032).
9. (GlcA)1 (GlcNAc)1 (S)1 => (GlcA)1 (GlcNAc)1. G09660 + H2O <=> G02632 + Sulfate (R07819, EC 3.1.6.14). Catalysed by N-acetylglucosamine-6-sulfatase: gnsa (117757535), gnsb (117771909).

Reaction sequence 2 (genes listed for only part of it):
1. Keratan sulfate => (Gal)2 (GlcNAc)2 (S)3. Reaction R07805. No gene is listed for this step.
2. (Gal)2 (GlcNAc)2 (S)3 => (Gal)2 (GlcNAc)2 (S)2. G01945 + H2O <=> G01977 + Sulfate (R07806, EC 3.1.6.4). Catalysed by N-acetylgalactosamine-6-sulfatase: galns (117759144).
3. (Gal)2 (GlcNAc)2 (S)2 => (Gal)1 (GlcNAc)2 (S)2. G01977 + H2O <=> G13073 + D-Galactose (R07807, EC 3.2.1.23). Catalysed by beta-galactosidase: glb1 (117766177).
4. (Gal)1 (GlcNAc)2 (S)2 => (Gal)1 (GlcNAc)2 (S)1. G13073 + H2O <=> G13074 + Sulfate (R07808, EC 3.1.6.14). Catalysed by N-acetylglucosamine-6-sulfatase: gnsa, gnsb.
5. (Gal)1 (GlcNAc)2 (S)1 => (Gal)1 (GlcNAc)1 (S)1. G13074 + H2O <=> G01391 + N-Acetyl-D-glucosamine (R07809, EC 3.2.1.52). Catalysed by hexosaminidase: hexb (117771464).
Alternative to steps 4-5: (Gal)1 (GlcNAc)2 (S)2 => (Gal)1 (GlcNAc)1 (S)1. G13073 + H2O <=> G01391 + N-Acetyl-D-glucosamine 6-sulfate (R07810, EC 3.2.1.52). Catalysed by hexosaminidase: hexb.

Reaction sequence 3 (genes listed for only part of it):
1. Dermatan sulfate => (GalNAc)2 (GlcA)1 (LIdoA)1 (S)3. Reaction R07820. No gene is listed for this step.
2. (GalNAc)2 (GlcA)1 (LIdoA)1 (S)3 => (GalNAc)2 (GlcA)1 (LIdoA)1 (S)2. G13041 + H2O <=> G13042 + Sulfate (R07821, EC 3.1.6.13). Catalysed by iduronate 2-sulfatase: ids.
3. (GalNAc)2 (GlcA)1 (LIdoA)1 (S)2 => (GalNAc)2 (GlcA)1 (S)2. G13042 + H2O <=> G12336 + L-Iduronic acid (R07822, EC 3.2.1.76). Catalysed by L-iduronidase: idua.
4. (GalNAc)2 (GlcA)1 (S)2 => (GalNAc)2 (GlcA)1 (S)1. G12336 + H2O <=> G13043 + Sulfate (R07823, EC 3.1.6.12). Catalysed by arylsulfatase B: arsb (117771690).
5. (GalNAc)2 (GlcA)1 (S)1 => DWA-2. G13043 + H2O <=> DWA-2 + N-Acetylgalactosamine (R07824, EC 3.2.1.35). Catalysed by hyaluronoglucosaminidase: 117757514, hyal2b (117761138), hyal2a (117761537), hyal1 (117761538), hyal6 (117763086), hyal4 (117763491), 117763637, 117763722, hyal3 (117764188), si:dkey-72l14.3 (117764707).

Further reactions:
(GalNAc)2 (GlcA)1 (S)2 => DWA-2. G12336 + H2O <=> DWA-2 + N-Acetylgalactosamine 4-sulfate (R07825, EC 3.2.1.35). Catalysed by hyaluronoglucosaminidase: 117757514, hyal2b, hyal2a, hyal1, hyal6, hyal4, 117763637, 117763722, hyal3, si:dkey-72l14.3.
Hyaluronic acid => (GlcA)2 (GlcNAc)2. Hyaluronic acid + H2O <=> Hyaluronic acid + G00526 (R10905, EC 3.2.1.35). Catalysed by hyaluronoglucosaminidase: 117757514, hyal2b, hyal2a, hyal1, hyal6, hyal4, 117763637, 117763722, hyal3, si:dkey-72l14.3.
(GlcA)2 (GlcNAc)2 => (GlcA)1 (GlcNAc)2. G00526 + H2O <=> G00711 + D-Glucuronate (R10830, EC 3.2.1.31). Catalysed by beta-glucuronidase: gusb.

This pathway is Glycosaminoglycan degradation - Hippoglossus hippoglossus (Atlantic halibut).
KEGG pathway hhip00531
Class: Metabolism > Glycan biosynthesis and metabolism

Modules complete in this genome:
Dermatan sulfate degradation (M00076)
Chondroitin sulfate degradation (M00077)
Heparan sulfate degradation (M00078)
Keratan sulfate degradation (M00079)
